Tetrahydrofolate interconversion in Globicatella sulfidifaciens DSM 15739

Class: One-carbon metabolism. Proteins placed by automatic annotation (unreviewed entries).

Member: glycine hydroxymethyltransferase (EC 2.1.2.1). Genes: glyA (SAMN02746011_00895, A0A1T4KYR0)
  (6R)-5,10-methylene-5,6,7,8-tetrahydrofolate + glycine + H2O = (6S)-5,6,7,8-tetrahydrofolate + L-serine [RHEA:15481]
Member: formate--tetrahydrofolate ligase (EC 6.3.4.3). Genes: fhs (SAMN02746011_00806, A0A1T4KPS5), fhs (SAMN02746011_01118, A0A1T4LKP0)
  (6S)-5,6,7,8-tetrahydrofolate + formate + ATP = (6R)-10-formyltetrahydrofolate + ADP + phosphate [RHEA:20221]
Member: methenyltetrahydrofolate cyclohydrolase (EC 3.5.4.9); methylenetetrahydrofolate dehydrogenase (NADP(+)) (EC 1.5.1.5). Genes: folD (SAMN02746011_00011, A0A1T4JJ83)
  (6R)-5,10-methenyltetrahydrofolate + H2O = (6R)-10-formyltetrahydrofolate + H(+) [RHEA:23700]
  (6R)-5,10-methylene-5,6,7,8-tetrahydrofolate + NADP(+) = (6R)-5,10-methenyltetrahydrofolate + NADPH [RHEA:22812]
